Glycosylphosphatidylinositol-anchor biosynthesis in Moesziomyces aphidis

Class: Glycolipid biosynthesis. Proteins placed by automatic annotation (unreviewed entries).

Other members. Genes: PaG_06321 (W3VE28), PaG_06175 (W3VEC2), PaG_04715 (W3VGN4), PaG_05706 (W3VHG5), PaG_03993 (W3VK18), PaG_04383 (W3VKN0), PaG_02546 (W3VPW3), PaG_01846 (W3VPY4), PaG_02006 (W3VQF6), PaG_02228 (W3VQG2), PaG_01896 (W3VS21), PaG_00294 (W3VUS6)
